Tricarboxylic acid cycle in Rosistilla carotiformis

Class: Carbohydrate metabolism. Proteins placed by automatic annotation (unreviewed entries).

Sub-pathway: (S)-malate from fumarate
Step 1 of 1: fumarate hydratase (EC 4.2.1.2). Genes: fumC (Poly24_47530, A0A518JZP8)
  (S)-malate = fumarate + H2O [RHEA:12460]

Sub-pathway: isocitrate from oxaloacetate
Step 1 of 2: citrate synthase (unknown stereospecificity) (EC 2.3.3.16); citrate (Si)-synthase (EC 2.3.3.1). Genes: gltA2 (Poly24_35470, A0A518JWB4)
  oxaloacetate + acetyl-CoA + H2O = citrate + CoA + H(+) [RHEA:16845]
Step 1 of 2: citrate synthase (unknown stereospecificity) (EC 2.3.3.16); citrate (Si)-synthase (EC 2.3.3.1); 2-methylcitrate synthase (EC 2.3.3.5). Genes: prpC (Poly24_37130, A0A518JWT3)
  oxaloacetate + acetyl-CoA + H2O = citrate + CoA + H(+) [RHEA:16845]
  propanoyl-CoA + oxaloacetate + H2O = (2S,3S)-2-methylcitrate + CoA + H(+) [RHEA:23780]
Step 2 of 2: aconitate hydratase (EC 4.2.1.3); 2-methylisocitrate dehydratase (EC 4.2.1.99). Genes: acn (Poly24_20280, A0A518JRZ4)
  citrate = D-threo-isocitrate [RHEA:10336]
  (2S,3R)-3-hydroxybutane-1,2,3-tricarboxylate = 2-methyl-cis-aconitate + H2O [RHEA:17941]

Sub-pathway: succinate from succinyl-CoA (ligase route)
Step 1 of 1: succinate--CoA ligase (ADP-forming) (EC 6.2.1.5); succinate--CoA ligase (GDP-forming) (EC 6.2.1.4). Genes: sucD_1 (Poly24_21030, A0A518JS73), sucC (Poly24_21040, A0A518JS93)
  succinate + ATP + CoA = succinyl-CoA + ADP + phosphate [RHEA:17661]
  GTP + succinate + CoA = succinyl-CoA + GDP + phosphate [RHEA:22120]
